Organism: Arachis ipaensis
Source: PlantRegMap
Method: promoter scan with the factor's binding motif, no further support

Genes with the motif in their promoter (528):
Araip.15MMG, Araip.X2IEW, Araip.TWX20, Araip.GF19C, Araip.QIP6V, Araip.F55CM, Araip.W4WJN, Araip.6YD6V, Araip.LQ06Q, Araip.XW114, Araip.A8INI, Araip.91FU3, Araip.0F7E3, Araip.HU753, Araip.AG9R7, Araip.NYY6P, Araip.66YDI, Araip.Y1RAZ, Araip.17GEB, Araip.C9UG3, Araip.VT4Q1, Araip.H8FQJ, Araip.RP0DZ, Araip.P2GXQ, Araip.PM65M,
Araip.90V1Z, Araip.04AD9, Araip.X09HZ, Araip.JTE7V, Araip.PM1HR, Araip.UN6C4, Araip.22MP2, Araip.A523G, Araip.C5TU0, Araip.G4GLJ, Araip.92EUJ, Araip.N76B5, Araip.R9Y6Y, Araip.13K29, Araip.3U4DB, Araip.6V6IZ, Araip.SK44C, Araip.8H7R5, Araip.B4G2A, Araip.L3A4T, Araip.8R09G, Araip.S12BL, Araip.0QE02, Araip.73RIW, Araip.BUP0G,
Araip.V8XXW, Araip.7RK50, Araip.74LBQ, Araip.D9XLH, Araip.F0UL1, Araip.ZF8FB, Araip.ZA694, Araip.GLN5F, Araip.NP9TU, Araip.HX7MP, Araip.FF2U9, Araip.4M5PN, Araip.EN1NQ, Araip.P0NWF, Araip.68NU9, Araip.1Z5RA, Araip.W6S6X, Araip.RAD53, Araip.0FZ4V, Araip.PS0KV, Araip.ADX5N, Araip.000WR, Araip.ZDT3L, Araip.WP8L7, Araip.F58WQ,
Araip.B2GJZ, Araip.U1PZU, Araip.JVJ09, Araip.XRM4G, Araip.CG1I7, Araip.I3TLX, Araip.99LV6, Araip.PJ5UL, Araip.S4KQV, Araip.ZWR83, Araip.JX92W, Araip.YU6XV, Araip.VA9E3, Araip.VZ9BG, Araip.K5CPZ, Araip.E5WVH, Araip.6K1VA, Araip.54C4F, Araip.X0WHI, Araip.3I7XZ, Araip.WFE3U, Araip.VAZ7A, Araip.I0N34, Araip.WZ813, Araip.Q5F65,
Araip.87IZC, Araip.8B0QG, Araip.B2DS8, Araip.P4NWA, Araip.7T6EN, Araip.VWW6N, Araip.2NW5M, Araip.LU736, Araip.SW4RZ, Araip.TF3XU, Araip.69VRX, Araip.XUP1F, Araip.YC6V5, Araip.0SN25, Araip.D59I5, Araip.T7JWJ, Araip.I3IDN, Araip.4A18K, Araip.BH52X, Araip.BNK4F, Araip.MB9CM, Araip.MC2K9, Araip.BS8H7, Araip.XAE7K, Araip.HI7YS,
Araip.EHF60, Araip.254U2, Araip.J51D9, Araip.KZF5J, Araip.PD9M5, Araip.YRY38, Araip.174R1, Araip.UD2RB, Araip.7UJ37, Araip.0JB6H, Araip.A4I4H, Araip.SP0SM, Araip.K4EX2, Araip.307HK, Araip.E6LKX, Araip.9E7N7, Araip.VC558, Araip.D3NXV, Araip.ZHL0R, Araip.A7XQQ, Araip.2Y7ZS, Araip.AA42A, Araip.GBH8B, Araip.XR7FV, Araip.7UB2Y,
Araip.7Q1HT, Araip.83XH1, Araip.ADC8R, Araip.ZM8UZ, Araip.TU2F5, Araip.24PCJ, Araip.XW60B, Araip.K57AF, Araip.YSV9A, Araip.9FB0I, Araip.TH1R0, Araip.75UXX, Araip.V78AG, Araip.UE2UP, Araip.Y2FWP, Araip.M9TCI, Araip.605EG, Araip.U999B, Araip.X50KN, Araip.7KF5L, Araip.DFY7G, Araip.V01G3, Araip.W3EAY, Araip.9A7LU, Araip.XS1ZW,
Araip.X05NJ, Araip.NG3LN, Araip.CE360, Araip.NM39U, Araip.DU0UV, Araip.KY3XV, Araip.WS6ZM, Araip.U8E7N, Araip.RV2PL, Araip.QE28C, Araip.BV54W, Araip.V22QS, Araip.JT0N7, Araip.R12BR, Araip.X3DT3, Araip.5MR6X, Araip.G4DKZ, Araip.IV0J9, Araip.WBD2S, Araip.Q8YJZ, Araip.29B8L, Araip.E05X3, Araip.01TZE, Araip.I2TWR, Araip.D0353,
Araip.36SH1, Araip.498D5, Araip.BCA1E, Araip.QCA7D, Araip.35A20, Araip.WRN93, Araip.37UWE, Araip.456FU, Araip.Y9J11, Araip.65AHE, Araip.3S3QE, Araip.0N13W, Araip.1Z8CN, Araip.RDQ7T, Araip.B71N6, Araip.85JXE, Araip.L6WV9, Araip.JGT6M, Araip.K9N8D, Araip.0F13G, Araip.N62TY, Araip.A74JQ, Araip.X9FTP, Araip.36YP2, Araip.78IBI,
Araip.7612V, Araip.84RUZ, Araip.EG39L, Araip.PF4UF, Araip.E4WF7, Araip.113Q5, Araip.Z4RG3, Araip.NX28V, Araip.M1F49, Araip.I1DI3, Araip.4022C, Araip.3VU90, Araip.N7IGZ, Araip.FH9AI, Araip.94W62, Araip.EQ9JZ, Araip.07SE9, Araip.VB5GM, Araip.P1XNT, Araip.EY4XN, Araip.U3WWR, Araip.RS2EU, Araip.G0GB3, Araip.6L2F2, Araip.F77E0,
Araip.Y6Y6Q, Araip.5K8JY, Araip.504QE, Araip.3S762, Araip.1M2QW, Araip.STD7I, Araip.MGZ00, Araip.LGV25, Araip.I52E7, Araip.N2RMA, Araip.EH83E, Araip.56Q79, Araip.27WHF, Araip.D1J6I, Araip.24T6U, Araip.B1M7Z, Araip.YJE3C, Araip.MT0F6, Araip.3F9DH, Araip.SGU4Q, Araip.36F66, Araip.98HV0, Araip.C5GXY, Araip.5P8B2, Araip.9D9CX,
Araip.LM8R6, Araip.39LYE, Araip.VTG4C, Araip.VYY21, Araip.S8WH0, Araip.U7IR9, Araip.L8675, Araip.U88S1, Araip.K8VA4, Araip.ZMN09, Araip.KWC9T, Araip.0T1HF, Araip.1Q3SQ, Araip.DC7FR, Araip.B7WZZ, Araip.LP6LF, Araip.8J4LB, Araip.Q58BJ, Araip.X6N1U, Araip.K5R5A, Araip.77K5H, Araip.Z6PRX, Araip.PAQ5T, Araip.30ZH3, Araip.7UL7Q,
Araip.G0TVN, Araip.1IA8L, Araip.E2X73, Araip.WZW5I, Araip.H0738, Araip.L4ZBL, Araip.H0K9H, Araip.M6LX4, Araip.BHV1A, Araip.P7Y87, Araip.CS3IA, Araip.JQE7B, Araip.6Q7EM, Araip.4D95S, Araip.B2IBW, Araip.MP5BD, Araip.L9EZW, Araip.ZDE30, Araip.7E684, Araip.ZS58Q, Araip.PAI7Z, Araip.JV5C1, Araip.DFU9Y, Araip.1117E, Araip.3D37W,
Araip.MC19H, Araip.BD5AY, Araip.13XMH, Araip.QNY9B, Araip.6KD49, Araip.EP0XI, Araip.6MY0N, Araip.W5HJS, Araip.25PGS, Araip.G6M9W, Araip.V84EU, Araip.3C6Y2, Araip.U28CK, Araip.E4D1J, Araip.WTN01, Araip.B817E, Araip.HE71K, Araip.KBI5C, Araip.C3S32, Araip.C31ME, Araip.MP018, Araip.RZ7V8, Araip.3L1PS, Araip.K56L2, Araip.I6EEY,
Araip.06EGV, Araip.P7KNJ, Araip.KYS53, Araip.L9106, Araip.39NFL, Araip.Y69WY, Araip.7K919, Araip.BT3ZZ, Araip.378EP, Araip.4RS4D, Araip.77W2H, Araip.9N0PH, Araip.TXW4U, Araip.FY4IX, Araip.8MG4D, Araip.QHV4Z, Araip.EU8TM, Araip.663Y4, Araip.206LX, Araip.RWW1V, Araip.W6079, Araip.X4VWJ, Araip.14416, Araip.4M17K, Araip.K4U19,
Araip.U8VAT, Araip.J4JHJ, Araip.BLF65, Araip.MLX7R, Araip.96ID8, Araip.W9EY0, Araip.54KHI, Araip.56UM3, Araip.80W6T, Araip.3BP83, Araip.P3Y90, Araip.CY9ZA, Araip.GGP20, Araip.VN620, Araip.Q0E91, Araip.CA1LV, Araip.2F6VL, Araip.I4NIK, Araip.WIR2G, Araip.D72J4, Araip.60DYS, Araip.SG9E5, Araip.454ZP, Araip.U3RYA, Araip.RU4HV,
Araip.SB1US, Araip.E0VCC, Araip.DEQ5D, Araip.K7TP1, Araip.QP301, Araip.L519U, Araip.3L67X, Araip.A7M57, Araip.S9W2D, Araip.H9Q5N, Araip.V1363, Araip.C6JIG, Araip.88RLI, Araip.HR2V1, Araip.3GQ6X, Araip.M87GM, Araip.R1MQB, Araip.ICE1V, Araip.H9NKJ, Araip.40JWQ, Araip.X2FWP, Araip.4N83Y, Araip.1TV32, Araip.B3AHS, Araip.3JL2M,
Araip.77TGS, Araip.7Z0A3, Araip.H2SSN, Araip.BZS09, Araip.Q7ME3, Araip.R14DN, Araip.C4SGG, Araip.ZS5IF, Araip.75BA8, Araip.05CEN, Araip.XE7B2, Araip.R7SCV, Araip.254H4, Araip.AG52C, Araip.70LL0, Araip.VRC3C, Araip.B8KUK, Araip.TC8XG, Araip.Z7WJG, Araip.2Z76U, Araip.0301B, Araip.96DTC, Araip.5CP68, Araip.1T581, Araip.NYR45,
Araip.LD00S, Araip.5WM90, Araip.T1TVM, Araip.A73J9, Araip.4X0AH, Araip.81LC6, Araip.4TX8W, Araip.HN6EP, Araip.B6F41, Araip.SD97E, Araip.3IF3A, Araip.SVT7Q, Araip.59ZT3, Araip.F6IA3, Araip.1D7HQ, Araip.0YD5V, Araip.I5C9S, Araip.TYC1M, Araip.34RAV, Araip.PY8RP, Araip.X1AHC, Araip.B3ZXX, Araip.PJ6F5, Araip.0UQ5V, Araip.U26LB,
Araip.F7GGQ, Araip.A7YYP, Araip.Y8XCD, Araip.AF9FL, Araip.LI1MW, Araip.37KVD, Araip.7U6Y2, Araip.7LS0Z, Araip.AYD5S, Araip.GPA1K, Araip.11BKV, Araip.B6GGY, Araip.K6F8Y, Araip.6IG3N, Araip.W83RE, Araip.VZC3M, Araip.12RXW, Araip.5NX1P, Araip.77XJD, Araip.HXR08, Araip.736UF, Araip.V3ZIE, Araip.E7TT5, Araip.M3SY3, Araip.9D7BL,
Araip.N3FDS, Araip.HW8E3, Araip.9G4LV, Araip.72JTP, Araip.CD626, Araip.406J3, Araip.T587R, Araip.VZ9V6, Araip.3WN4K, Araip.9J9UD, Araip.A6QWC, Araip.9K299, Araip.CZG5G, Araip.E6T7X, Araip.HDN92, Araip.ILL0K, Araip.6YN2V, Araip.IZ05J, Araip.M2VDH, Araip.17FGG, Araip.33FK6, Araip.6T20K, Araip.9F3EW, Araip.77CDS, Araip.R5PNL,
Araip.ZL8H3, Araip.0P107, Araip.01BAF

Regulon: Araip.0S3JI targets
